KBase model GCF_000023985.1: Pyrimidine metabolism
Organism: Methanocaldococcus fervens AG86
24 reactions and 20 genes.
The model file names no subsystems; reactions are grouped by the subsystem or pathway that their identifiers have in BiGG, VMH, KEGG or MetaCyc, so a group may be only a fragment of its pathway.

- ATP + CMP + H+ <=> ADP + CDP in the cytosol. ATP:CMP phosphotransferase (EC 2.7.4.14, 2.7.4.25), encoded by cmk [MEFER_RS04825].
- ATP + CDP <=> ADP + CTP in the cytosol. ATP:CDP phosphotransferase (EC 2.7.4.6), encoded by MEFER_RS00125.
- CTP + trdrd => H2O + dCTP + trdox in the cytosol. 2'-Deoxyuridine 5'-triphosphate:oxydized-thioredoxin 2'-oxidoreductase (EC 1.17.4.2), encoded by nrdD [MEFER_RS04685].
- ATP + dCDP <=> ADP + dCTP in the cytosol. ATP:dCDP phosphotransferase (EC 2.7.4.6), encoded by MEFER_RS00125.
- NADPH + H+ + trdox <=> NADP + trdrd in the cytosol. NADPH:oxidized-thioredoxin oxidoreductase (EC 1.6.4.5, 1.8.1.9), encoded by trxR [MEFER_RS07765].
- UTP + trdrd => H2O + dUTP + trdox in the cytosol. 2'-Deoxyuridine 5'-triphosphate:oxydized-thioredoxin 2'-oxidoreductase (EC 1.17.4.2), encoded by nrdD [MEFER_RS04685].
- ATP + dUDP <=> ADP + dUTP in the cytosol. ATP:dUDP phosphotransferase (EC 2.7.4.6), encoded by MEFER_RS00125.
- H2O + dUTP => PPi + 2 H+ + dUMP in the cytosol. dUTP nucleotidohydrolase (EC 3.6.1.19, 3.6.1.23), encoded by MEFER_RS03930.
- H2O + dUMP => Phosphate + Deoxyuridine in the cytosol. 2'-Deoxyuridine 5'-monophosphate phosphohydrolase (EC 3.1.3.5), encoded by surE [MEFER_RS04030].
- 5-10-Methylenetetrahydrofolate + dUMP => dTMP + Dihydrofolate in the cytosol. 5,10-Methylenetetrahydrofolate:dUMP C-methyltransferase (EC 2.1.1.45), encoded by MEFER_RS05260 and MEFER_RS02115.
- ATP + H+ + dTMP <=> ADP + dTDP in the cytosol. ATP:dTMP phosphotransferase (EC 2.7.4.12, 2.7.4.13, 2.7.4.9), encoded by tmk [MEFER_RS03355].
- ATP + dTDP <=> ADP + TTP in the cytosol. ATP:dTDP phosphotransferase (EC 2.7.4.6), encoded by MEFER_RS00125.
- ATP + NH3 + UTP <=> ADP + Phosphate + CTP + 2 H+ in the cytosol. UTP:ammonia ligase(ADP-forming) (EC 6.3.4.2), encoded by pyrG [MEFER_RS00750].
- ATP + H+ + dCMP <=> ADP + dCDP in the cytosol. ATP:dCMP phosphotransferase (EC 2.7.4.14, 2.7.4.25), encoded by cmk [MEFER_RS04825].
- PRPP + Orotate => PPi + H+ + Orotidylic acid in the cytosol. Orotidine-5'-phosphate:diphosphate phospho-alpha-D-ribosyl-transferase (EC 2.4.2.10), encoded by pyrE [MEFER_RS01525].
- H+ + Orotidylic acid => CO2 + UMP in the cytosol. orotidine-5'-phosphate carboxy-lyase (UMP-forming) (EC 4.1.1.23), encoded by pyrF [MEFER_RS00515].
- H2O + S-Dihydroorotate <=> H+ + N-Carbamoyl-L-aspartate in the cytosol. (S)-Dihydroorotate amidohydrolase (EC 3.5.2.3), encoded by MEFER_RS05860.
- ITP + Cytidine <=> CMP + H+ + IDP in the cytosol. ITP:cytidine 5'-phosphotransferase (EC 2.7.1.48), encoded by cmk [MEFER_RS04825].
- Uracil + ribose-5-phosphate => H2O + Pseudouridine 5'-phosphate in the cytosol. uracil hydro-lyase (adding D-ribose 5-phosphate;pseudouridine-5'-phosphate-forming) (EC 3.2.-.-, 4.2.1.70), encoded by truA [MEFER_RS04935].
- H2O + UppppU => UTP + H+ + UMP in the cytosol. P1,P4-bis(5'-uridyl)-tetraphosphate uridylohydrolase (EC 3.6.1.17), encoded by MEFER_RS05735.
- H2O + ATP + L-Glutamine + UTP => ADP + Phosphate + L-Glutamate + CTP + 2 H+ in the cytosol. UTP:L-glutamine amido-ligase (ADP-forming) (EC 6.3.4.2), encoded by pyrG [MEFER_RS00750].
- ATP + UDP <=> ADP + UTP in the cytosol. ATP:UDP phosphotransferase (EC 2.7.4.6), encoded by MEFER_RS00125.
- H2O + 2 ATP + L-Glutamine + H2CO3 => 2 ADP + Phosphate + L-Glutamate + 2 H+ + Carbamoylphosphate in the cytosol. hydrogen-carbonate:L-glutamine amido-ligase (ADP-forming, carbamate-phosphorylating) (EC 6.3.5.5), encoded by carA [MEFER_RS03190] and MEFER_RS00030 and MEFER_RS00025.
- L-Aspartate + Carbamoylphosphate => Phosphate + H+ + N-Carbamoyl-L-aspartate in the cytosol. Carbamoyl-phosphate:L-aspartate carbamoyltransferase (EC 2.1.3.2), encoded by pyrB [MEFER_RS03820] or pyrI [MEFER_RS00395].

Genes: cmk, MEFER_RS00125, nrdD, pyrF, pyrE, MEFER_RS05860, truA, pyrG, pyrB, pyrI, MEFER_RS05735, carA, MEFER_RS00030, MEFER_RS00025, surE, MEFER_RS03930, tmk, trxR, MEFER_RS05260, MEFER_RS02115